# Nicotinate and nicotinamide metabolism - Frigidibacter mobilis
KEGG pathway daa00760
Organism: Frigidibacter mobilis (Prokaryotes > Bacteria > Alphaproteobacteria > Frigidibacter)
Derived from the reference map by orthology, which does not show that the pathway is active here.
Class: Metabolism > Metabolism of cofactors and vitamins

Nicotinate degradation, nicotinate => fumarate (module M00622, partly present):
(1) Nicotinate => 6-Hydroxynicotinate. Reaction R09473. No gene is listed for this step.
(2) 6-Hydroxynicotinate => 2,5-Dihydroxypyridine. Reaction R08764. No gene is listed for this step.
(3) 2,5-Dihydroxypyridine => N-Formylmaleamic acid. 2,5-Dihydroxypyridine + Oxygen <=> N-Formylmaleamic acid (R09125, EC 1.13.11.9). Catalysed by 2,5-dihydroxypyridine 5,6-dioxygenase: AKL17_3241.
(4) N-Formylmaleamic acid => Maleamate. Reaction R09126. No gene is listed for this step.
(5) Maleamate => Maleic acid. Maleic acid + Ammonia <=> Maleamate + H2O (R03540, EC 3.5.1.107). Catalysed by maleamate amidohydrolase: AKL17_3237.
(6) Maleic acid <=> Fumarate (R01087, EC 5.2.1.1). Catalysed by maleate isomerase: AKL17_0189.

Further reactions:
Nicotinate D-ribonucleotide <=> Deamino-NAD+. ATP + Nicotinate D-ribonucleotide <=> Diphosphate + Deamino-NAD+ (R03005, EC 2.7.7.18). Catalysed by nicotinate-nucleotide adenylyltransferase: AKL17_0294.
Deamino-NAD+ => NAD+. ATP + Deamino-NAD+ + Ammonia <=> AMP + Diphosphate + NAD+ (R00189, EC 6.3.1.5). Catalysed by NAD+ synthase: AKL17_0255.
Succinate semialdehyde => Succinate. Succinate semialdehyde + NAD+ + H2O <=> Succinate + NADH + H+ (R00713, EC 1.2.1.16). Catalysed by succinate-semialdehyde dehydrogenase / glutarate-semialdehyde dehydrogenase: AKL17_3218, AKL17_0660, AKL17_3269, AKL17_3136, AKL17_1355, AKL17_3066.
Succinate semialdehyde => Succinate. Succinate semialdehyde + NADP+ + H2O <=> Succinate + NADPH + H+ (R00714, EC 1.2.1.16, 1.2.1.79). Catalysed by succinate-semialdehyde dehydrogenase / glutarate-semialdehyde dehydrogenase: AKL17_3218, AKL17_0660, AKL17_3269, AKL17_3136, AKL17_1355, AKL17_3066.
6-Hydroxynicotinate => 6-Oxo-1,4,5,6-tetrahydronicotinate. 6-Hydroxynicotinate + Reduced ferredoxin <=> 6-Oxo-1,4,5,6-tetrahydronicotinate + Oxidized ferredoxin (R03164, EC 1.3.7.1). Catalysed by 6-hydroxynicotinate reductase: AKL17_2935.
Nicotinate D-ribonucleotide <=> Nicotinate. Nicotinate D-ribonucleotide + Diphosphate + ADP + Orthophosphate <=> Nicotinate + 5-Phospho-alpha-D-ribose 1-diphosphate + ATP + H2O + H+ (R01724, EC 6.3.4.21). Catalysed by nicotinate phosphoribosyltransferase: AKL17_0850.
Nicotinate D-ribonucleotide => Nicotinate D-ribonucleoside. Nicotinate D-ribonucleotide + H2O <=> Nicotinate D-ribonucleoside + Orthophosphate (R03346, EC 3.1.3.5). Catalysed by 5'/3'-nucleotidase: AKL17_2197; 5'-nucleotidase / UDP-sugar diphosphatase: AKL17_3415.
Nicotinate D-ribonucleoside <=> Nicotinate. Nicotinate D-ribonucleoside + Orthophosphate <=> Nicotinate + alpha-D-Ribose 1-phosphate + H+ (R02295, EC 2.4.2.1). Catalysed by purine-nucleoside phosphorylase: AKL17_0592.
Deamino-NAD+ => Nicotinate D-ribonucleotide. Deamino-NAD+ + H2O <=> AMP + Nicotinate D-ribonucleotide (R03004, EC 3.6.1.22, 3.6.1.9). Catalysed by NAD+ diphosphatase: AKL17_4739; nucleoside triphosphate diphosphatase: AKL17_1701.
Nicotinamide => Nicotinate. Nicotinamide + H2O <=> Nicotinate + Ammonia (R01268, EC 3.5.1.19). Catalysed by nicotinamidase/pyrazinamidase: AKL17_0849.
NAD+ => Nicotinamide D-ribonucleotide. NAD+ + H2O <=> AMP + Nicotinamide D-ribonucleotide (R00103, EC 3.6.1.22, 3.6.1.9). Catalysed by NAD+ diphosphatase: AKL17_4739; nucleoside triphosphate diphosphatase: AKL17_1701.
Nicotinamide D-ribonucleotide <=> NAD+. ATP + Nicotinamide D-ribonucleotide <=> Diphosphate + NAD+ (R00137, EC 2.7.7.18). Catalysed by nicotinate-nucleotide adenylyltransferase: AKL17_0294.
NAD+ => NADP+. ATP + NAD+ <=> ADP + NADP+ (R00104, EC 2.7.1.23). Catalysed by NAD+ kinase: AKL17_3451.
NAD+ => Nicotinamide. NAD+ + Histone N6-acetyl-L-lysine + H2O <=> Nicotinamide + Histone-L-lysine + O-Acetyl-ADP-ribose + H+ (R10633, EC 2.3.1.286). Catalysed by NAD-dependent protein deacetylase/lipoamidase: AKL17_0746.
NAD+ => Nicotinamide. NAD+ + Protein N6-acetyl-L-lysine + H2O <=> Nicotinamide + Protein lysine + O-Acetyl-ADP-ribose + H+ (R10634, EC 2.3.1.286). Catalysed by NAD-dependent protein deacetylase/lipoamidase: AKL17_0746.
NAD+ <=> NADP+. NADPH + NAD+ + H+ <=> NADP+ + NADH + H+ (R13176, EC 7.1.1.1). Catalysed by proton-translocating NAD(P)+ transhydrogenase subunit alpha: AKL17_2376; proton-translocating NAD(P)+ transhydrogenase subunit beta: AKL17_2375.
Nicotinamide D-ribonucleotide => Nicotinate D-ribonucleotide. Nicotinamide D-ribonucleotide + H2O <=> Nicotinate D-ribonucleotide + Ammonia (R02322, EC 3.5.1.42). Catalysed by nicotinamide-nucleotide amidase: AKL17_2095.
Nicotinamide D-ribonucleotide => Nicotinamide-beta-riboside. Nicotinamide D-ribonucleotide + H2O <=> Nicotinamide-beta-riboside + Orthophosphate (R02323, EC 3.1.3.5). Catalysed by 5'/3'-nucleotidase: AKL17_2197; 5'-nucleotidase / UDP-sugar diphosphatase: AKL17_3415.
Nicotinamide-beta-riboside <=> Nicotinamide. Nicotinamide-beta-riboside + Orthophosphate <=> Nicotinamide + alpha-D-Ribose 1-phosphate (R02294, EC 2.4.2.1). Catalysed by purine-nucleoside phosphorylase: AKL17_0592.
